One subsystem of EMBL GEMs Limimonas halophila DSM 25584, a genome-scale metabolic model of Limimonas halophila DSM 25584: 9 reactions and 7 genes.
The model file names no subsystems; reactions are grouped by the subsystem or pathway that their identifiers have in BiGG, VMH, KEGG or MetaCyc, so a group may be only a fragment of its pathway.

1. Arginase, EC 3.5.3.1
   L-Arginine + H2O => Urea + L Ornithine  (cytosol)
   Genes: WP_090022138.1

2. Ornithine carbamoyltransferase, EC 2.1.3.3
   Carbamoyl phosphate + L Ornithine <=> L-Citrulline + H+ + Phosphate  (cytosol)
   Genes: WP_090021331.1

3. Ornithine transaminase, EC 2.6.1.13
   2-Oxoglutarate + L Ornithine => L-Glutamate + L-Glutamate 5-semialdehyde  (cytosol)
   Genes: WP_090022133.1

4. Histidinol phosphate transaminase, EC 2.6.1.9
   L-Glutamate + 3-(Imidazol-4-yl)-2-oxopropyl phosphate => 2-Oxoglutarate + H+ + L-Histidinol phosphate  (cytosol)
   Genes: WP_090021173.1

5. Gamma glutamyltransferase, EC 3.4.19, 3.4.19.13
   Reduced glutathione + H2O <=> Cys-Gly + L-Glutamate  (extracellular space)
   Genes: WP_090020254.1

6. Imidazoleglycerol phosphate dehydratase, EC 4.2.1.19
   D-erythro-1-(Imidazol-4-yl)glycerol 3-phosphate + H+ => H2O + 3-(Imidazol-4-yl)-2-oxopropyl phosphate  (cytosol)
   Genes: WP_090019663.1

7. Imidazolonepropionase, EC 3.5.2, 3.5.2.7
   H2O + 4-Imidazolone-5-propanoate => N-Formimidoyl-L-glutamate  (cytosol)

8. L methionine S oxide reductase  trdrd, EC 1.8.4.13, 1.8.4.14
   Reduced thioredoxin + L Methionine S oxide => H2O + L-Methionine + Oxidized thioredoxin  (cytosol)
   Genes: WP_090020135.1

9. L methionine S oxide reductase  H2O2
   Hydrogen peroxide + L-Methionine => H2O + L Methionine S oxide  (cytosol)
   Genes: WP_090020135.1

Subsystem: Amino acids and related molecules